D-glycero-D-manno-heptose 7-phosphate biosynthesis in Alysiella filiformis DSM 16848

Class: Carbohydrate biosynthesis. Proteins placed by automatic annotation (unreviewed entries).

Sub-pathway: D-glycero-alpha-D-manno-heptose 7-phosphate and D-glycero-beta-D-manno-heptose 7-phosphate from sedoheptulose 7-phosphate
Step 1 of 1: D-sedoheptulose-7-phosphate isomerase (EC 5.3.1.28). Genes: gmhA (SAMN02746062_01007, A0A286E9Y9)
  2 D-sedoheptulose 7-phosphate = D-glycero-alpha-D-manno-heptose 7-phosphate + D-glycero-beta-D-manno-heptose 7-phosphate [RHEA:27489]
